A KEGG organism pathway
Organism: Strongylocentrotus purpuratus (purple sea urchin) (Eukaryotes > Animals > other Deuterostomes > Echinoderms)
Projected from a reference pathway through KEGG orthologs, so not all of it need apply to this organism.

## Reactions
- Lc3Cer => Lc4Cer. UDP-D-galactose + Lc3Cer <=> UDP + Lc4Cer (R06006, EC 2.4.1.86). Catalysed by beta-1,3-galactosyltransferase 1: 100891122, 100891931, 100892014, 100892401, 105445570, 115921035, b3galt1 (574982), 575344, 584256, 585376, 593281, 752621.
- Lc4Cer => 3'-isoLM1. CMP-N-acetylneuraminate + Lc4Cer <=> CMP + 3'-isoLM1 (R06153, EC 2.4.3.6). Catalysed by N-acetyllactosaminide alpha-2,3-sialyltransferase (sialyltransferase 6): 754196.
- nLc6Cer => (Gal)3 (Glc)1 (GlcNAc)3 (Cer)1. UDP-N-acetyl-D-glucosamine + nLc6Cer <=> UDP + G00077 (R06189, EC 2.4.1.150). Catalysed by N-acetyllactosaminide beta-1,6-N-acetylglucosaminyltransferase: 115923646, 578725, 579029, 763273.
- Paragloboside => PX2. UDP-N-acetyl-D-galactosamine + Paragloboside <=> UDP + PX2 (R11378, EC 2.4.1.79). Catalysed by galactosylgalactosylglucosylceramide beta-D-acetylgalactosaminyltransferase: 115927124, 765098.

## Compounds on the reference map, across all species
Lc3Cer; Lc4Cer; (Gal)3 (Glc)1 (GlcNAc)1 (Cer)1; Type IB glycolipid; BLeb glycolipid; Type IA glycolipid; ALeb glycolipid; IV2Fuc-Lc4Cer; IV2Fuc,III4Fuc-Lc4Cer; Fuc-Lc4Cer; 3'-isoLM1; Fuc-3'-isoLM1; Paragloboside; IV3Gala-nLc4-Cer; Type II B antigen; Type II A antigen; IV2Fuc-nLc4Cer; III3,IV2Fuc-nLc4Cer; Gal-TypeIIA glycolipid; Type IIIH glycolipid; Type IIIA glycolipid; III3Fuc-nLc4Cer; Sialyl-6-paragloboside; Sialyl-3-paragloboside; IV3NeuAc,III3Fuc-nLc4Cer; 3',8'-LD1; nLc5Cer; nLc6Cer; nLc7Cer; nLc8Cer; VI2Fuc-nLc6; (Gal)3 (GalNAc)1 (Glc)1 (GlcNAc)2 (LFuc)1 (Cer)1; (Gal)4 (GalNAc)1 (Glc)1 (GlcNAc)2 (LFuc)1 (Cer)1; (Gal)4 (GalNAc)1 (Glc)1 (GlcNAc)2 (LFuc)2 (Cer)1; Type IIIAb; III3Fuc-nLc6Cer; (Gal)3 (Glc)1 (GlcNAc)3 (Cer)1; iso-nLc8Cer; (Gal)4 (Glc)1 (GlcNAc)3 (LFuc)2 (Cer)1; (Gal)6 (Glc)1 (GlcNAc)3 (LFuc)2 (Cer)1; (Gal)3 (Glc)1 (GlcNAc)2 (LFuc)2 (Cer)1; Trifucosyl Lewis y; (Gal)4 (Glc)1 (GlcNAc)2 (LFuc)1 (Cer)1; (Gal)4 (Glc)1 (GlcNAc)3 (LFuc)1 (Cer)1; (Gal)4 (Glc)1 (GlcNAc)3 (LFuc)2 (Cer)1; (Gal)4 (Glc)1 (GlcNAc)3 (LFuc)3 (Cer)1; VI6NeuAc-nLc6Cer; VI3NeuAc-nLc6Cer; V3Fuc-nLc6Cer; V3Fuc,III3Fuc-nLc6Cer; (Gal)3 (Glc)1 (GlcNAc)2 (LFuc)1 (Neu5Ac)1 (Cer)1; Lactosylceramide; IV4Gala-nLc4-Cer; III3,IV2Fuca,IV3GalNAca-nLc4-Cer; IV4GalNAcb-SPG ganglioside; PX2; III3,IV2Fuca,IV3Gala-nLc4-Cer

Name of this pathway: Glycosphingolipid biosynthesis - lacto and neolacto series - Strongylocentrotus purpuratus (purple sea urchin)
KEGG pathway spu00601
Class: Metabolism > Glycan biosynthesis and metabolism

## Related pathways
- Sphingolipid metabolism
